EMBL GEMs Edaphobacter aggregans DSM 19364: Transport, Outer Membrane
Organism: Edaphobacter aggregans DSM 19364
23 reactions and 17 genes.
The model file names no subsystems; reactions are grouped by the subsystem or pathway that their identifiers have in BiGG, VMH, KEGG or MetaCyc, so a group may be only a fragment of its pathway.

1. 1,4-alpha-D-glucan transport via diffusion (extracellular to periplasm) irreversible, EC 2.4.1.161
   1,4-alpha-D-glucan [extracellular space] => 1,4-alpha-D-glucan [periplasm]
   Genes: WP_035355297.1

2. 2-oxobutanoate transport via diffusion (extracellular to periplasm)
   2-Oxobutanoate [extracellular space] <=> 2-Oxobutanoate [periplasm]
   Genes: WP_035350926.1 or WP_051978657.1

3. 3-methylbutanoic acid transport via diffusion (extracellular to periplasm)
   3-Methylbutanoic acid [extracellular space] <=> 3-Methylbutanoic acid [periplasm]
   Genes: WP_035350926.1 or WP_051978657.1

4. 4-hydroxybenzaldehyde transport via diffusion (extracellular to periplasm)
   4-Hydroxybenzaldehyde [extracellular space] <=> 4-Hydroxybenzaldehyde [periplasm]
   Genes: WP_035350926.1 or WP_051978657.1

5. 4-Hydroxybenzoate transport (extracellular)
   4-Hydroxybenzoate [extracellular space] <=> 4-Hydroxybenzoate [periplasm]
   Genes: WP_035350926.1 or WP_051978657.1

6. Arsenate transporter (extracellular to periplasm)
   Arsenate [extracellular space] <=> Arsenate [periplasm]
   Genes: WP_035350926.1 or WP_051978657.1

7. Butanol transport via diffusion (extracellular to periplasm)
   Butanol [extracellular space] <=> Butanol [periplasm]
   Genes: WP_035350926.1 or WP_051978657.1

8. Benzoate transport via diffusion (extracellular to periplasm)
   Benzoate [extracellular space] <=> Benzoate [periplasm]
   Genes: WP_035350926.1 or WP_051978657.1

9. Guanine transport via diffusion (extracellular to periplasm)
   Guanine [extracellular space] <=> Guanine [periplasm]
   Genes: WP_035350926.1 or WP_051978657.1

10. 4-hydroxyphenylacetate transport via diffusion (extracellular to periplasm)
   4-Hydroxyphenylacetate [extracellular space] <=> 4-Hydroxyphenylacetate [periplasm]
   Genes: WP_035351986.1 or WP_035359199.1

11. Isobutyrate transport via diffusion (extracellular to periplasm)
   Isobutyrate [extracellular space] <=> Isobutyrate [periplasm]
   Genes: WP_035350926.1 or WP_051978657.1

12. KDO(2)-lipid IV A transport via vector (periplasm to extracellular)
   KDO(2)-lipid IV(A) [periplasm] => KDO(2)-lipid IV(A) [extracellular space]

13. MaltoseMaltotriose transport via diffusion (extracellular to periplasm) irreversible
   Maltose [extracellular space] => Maltose [periplasm]
   Genes: WP_035355297.1

14. Maltotriose transport via diffusion (extracellular to periplasm) irreversible
   Maltotriose [extracellular space] => Maltotriose [periplasm]
   Genes: WP_035355297.1

15. Nitrogen exchange, diffusion (extra-organism to periplasm)
   Nitrogen [extracellular space] <=> Nitrogen [periplasm]
   Genes: WP_035350926.1 or WP_051978657.1

16. Oxalate:Formate antiporter (extracellular to periplasm)
   Oxalate [extracellular space] <=> Oxalate [periplasm]
   Genes: WP_035350926.1 or WP_051978657.1

17. Propanol transport via diffusion (extracellular to periplasm)
   1-Propanol [extracellular space] <=> 1-Propanol [periplasm]
   Genes: WP_035350926.1 or WP_051978657.1

18. Salmochelin S4 Fe III transport via ton system extracellular
   H+ [periplasm] + Salmochelin-S4-Fe-III [extracellular space] => H+ [cytosol] + Salmochelin-S4-Fe-III [periplasm]
   Genes: (WP_035346854.1 and WP_035349262.1 and WP_035349632.1 and WP_051978391.1) or (WP_035346854.1 and WP_035349262.1 and WP_035349632.1 and WP_084079796.1) or (WP_035346854.1 and WP_035349262.1 and WP_035349632.1 and WP_084079878.1) or (WP_035346854.1 and WP_035349262.1 and WP_035349632.1 and WP_084080572.1)

19. Toluene  outer membrane porin transport
   Toluene [extracellular space] <=> Toluene [periplasm]
   Genes: WP_035350926.1 or WP_051978657.1

20. Novobiocin transport via diffusion (extracellular to periplasm)
   Novobiocin [extracellular space] <=> Novobiocin [periplasm]
   Genes: none (spontaneous)

21. Novobiocin transport via TolC system
   H+ [periplasm] + Novobiocin [periplasm] => H+ [cytosol] + Novobiocin [extracellular space]
   Genes: (WP_035348543.1 and WP_051978731.1 and WP_084080242.1) or (WP_035348543.1 and WP_051978731.1 and WP_084080571.1) or (WP_051978731.1 and WP_051979719.1 and WP_084080242.1)

22. Rifampin transport via diffusion (extracellular to periplasm)
   Rifampin [extracellular space] <=> Rifampin [periplasm]
   Genes: none (spontaneous)

23. Rifampin transport via TolC system
   H+ [periplasm] + Rifampin [periplasm] => H+ [cytosol] + Rifampin [extracellular space]
   Genes: (WP_035348543.1 and WP_051978731.1 and WP_084080242.1) or (WP_035348543.1 and WP_051978731.1 and WP_084080571.1) or (WP_051978731.1 and WP_051979719.1 and WP_084080242.1)

Genes: WP_035355297.1, WP_035350926.1, WP_051978657.1, WP_035351986.1, WP_035359199.1, WP_035348543.1, WP_051978731.1, WP_084080242.1, WP_084080571.1, WP_051979719.1, WP_035346854.1, WP_035349262.1, WP_035349632.1, WP_051978391.1, WP_084079796.1, WP_084079878.1, WP_084080572.1